Organism: Arabis alpina
Source: PlantRegMap
Method: promoter scan with the factor's binding motif, no further support

Genes with the motif in their promoter (372):
AALP_AA1G045200, AALP_AA2G221500, AALP_AA3G270100, AALP_AA6G094900, AALP_AA7G199200, AALP_AA3G171800, AALP_AA1G273600, AALP_AA4G064900, AALP_AA1G310900, AALP_AA8G199700, AALP_AA8G357600, AALP_AA8G148400, AALP_AA3G224200, AALP_AA7G193600, AALP_AA3G254900, AALP_AA6G292800, AALP_AA6G277700, AALP_AA5G171000, AALP_AA3G283800, AALP_AA3G221400, AALP_AA7G178400, AALP_AA2G225900, AALP_AA2G044400, AALP_AA8G192100, AALP_AA8G456700,
AALP_AA1G126200, AALP_AA1G176100, AALP_AA6G094400, AALP_AA6G160200, AALP_AA7G203200, AALP_AA1G349600, AALP_AA6G205400, AALP_AA5G209700, AALP_AA5G292600, AALP_AA2G252900, AALP_AA4G243400, AALP_AA4G082200, AALP_AA8G439400, AALP_AA8G160200, AALP_AA7G170200, AALP_AA2G057900, AALP_AA4G019000, AALP_AA5G191000, AALP_AA3G144200, AALP_AA3G309300, AALP_AA4G167900, AALP_AA1G274200, AALP_AAs50665U000700, AALP_AA8G092100, AALP_AA8G403100,
AALP_AAs49591U000100, AALP_AA2G010300, AALP_AA4G006400, AALP_AA2G101000, AALP_AA3G093700, AALP_AA7G041800, AALP_AA2G126400, AALP_AA5G221200, AALP_AA8G459300, AALP_AA4G158600, AALP_AA6G263700, AALP_AA7G157200, AALP_AA3G263800, AALP_AA8G170200, AALP_AA7G242700, AALP_AAs46147U000400, AALP_AA6G110100, AALP_AA1G235400, AALP_AA4G032500, AALP_AA4G210300, AALP_AA1G232500, AALP_AA6G204600, AALP_AA6G205500, AALP_AA7G215900, AALP_AA1G303300,
AALP_AA1G255900, AALP_AA2G005200, AALP_AA4G133000, AALP_AA3G326300, AALP_AA3G015400, AALP_AA4G197400, AALP_AAs49668U000100, AALP_AA4G168200, AALP_AA2G150900, AALP_AA8G231200, AALP_AA4G251000, AALP_AA1G217000, AALP_AA7G208300, AALP_AA8G429000, AALP_AA6G214300, AALP_AA3G046100, AALP_AAs68076U000200, AALP_AA1G087700, AALP_AA3G106200, AALP_AA1G068800, AALP_AA8G054600, AALP_AA2G139400, AALP_AA2G223700, AALP_AA3G073800, AALP_AA6G215400,
AALP_AA2G049500, AALP_AA2G038700, AALP_AA7G196200, AALP_AA1G199600, AALP_AA3G252800, AALP_AAs68427U000200, AALP_AA6G300700, AALP_AA4G051300, AALP_AA2G181600, AALP_AA1G196200, AALP_AA3G330000, AALP_AA7G088100, AALP_AA8G053100, AALP_AA6G011600, AALP_AA2G243900, AALP_AA5G237200, AALP_AAs50902U000200, AALP_AA6G033500, AALP_AAs43016U000400, AALP_AA5G252800, AALP_AA8G397100, AALP_AA8G312200, AALP_AA2G195900, AALP_AA3G192400, AALP_AA5G183400,
AALP_AA5G004300, AALP_AA2G074900, AALP_AA6G082600, AALP_AA6G235500, AALP_AA7G202700, AALP_AA1G035200, AALP_AA8G064900, AALP_AA8G233200, AALP_AA6G296000, AALP_AA6G044600, AALP_AA3G169300, AALP_AA5G194200, AALP_AAs64569U000300, AALP_AA7G230600, AALP_AA7G137400, AALP_AA1G093500, AALP_AA7G231500, AALP_AA8G287500, AALP_AA2G135100, AALP_AA2G051000, AALP_AA3G374100, AALP_AA4G232100, AALP_AA7G262900, AALP_AA7G149500, AALP_AA7G040300,
AALP_AA6G110200, AALP_AA6G200800, AALP_AAs50016U000100, AALP_AA1G037600, AALP_AA7G273400, AALP_AA7G187600, AALP_AA3G047800, AALP_AA8G300900, AALP_AA4G031800, AALP_AA3G298900, AALP_AA6G351000, AALP_AA8G166300, AALP_AA8G198300, AALP_AA3G254700, AALP_AA8G158100, AALP_AA4G181300, AALP_AA7G145600, AALP_AA1G315000, AALP_AA3G082800, AALP_AA6G190100, AALP_AA4G224600, AALP_AA6G286500, AALP_AA1G011800, AALP_AA1G127200, AALP_AA7G231600,
AALP_AA1G200000, AALP_AA7G008600, AALP_AA2G091700, AALP_AA4G198000, AALP_AA7G072800, AALP_AA8G286700, AALP_AA3G237100, AALP_AA8G378800, AALP_AA1G024300, AALP_AA8G347800, AALP_AA3G278600, AALP_AA2G113700, AALP_AA6G191000, AALP_AA2G046700, AALP_AA7G142000, AALP_AA4G252800, AALP_AA1G005500, AALP_AA1G054200, AALP_AA8G009300, AALP_AA6G040700, AALP_AA1G052700, AALP_AA8G249000, AALP_AAs73675U000200, AALP_AA5G133300, AALP_AA6G000700,
AALP_AA7G242600, AALP_AA4G025600, AALP_AA8G462600, AALP_AA3G302200, AALP_AA2G172000, AALP_AA4G175600, AALP_AA5G053500, AALP_AA8G290600, AALP_AA8G260200, AALP_AA8G187000, AALP_AA3G377000, AALP_AA4G190600, AALP_AAs42893U000800, AALP_AA3G144400, AALP_AA5G054200, AALP_AA7G204100, AALP_AA8G009400, AALP_AAs60114U000100, AALP_AA1G175800, AALP_AA5G270600, AALP_AAs49591U000200, AALP_AA3G104300, AALP_AA6G045800, AALP_AA6G094100, AALP_AA2G144800,
AALP_AA2G200700, AALP_AA1G290900, AALP_AA1G190400, AALP_AA6G269300, AALP_AA2G144600, AALP_AA3G066600, AALP_AA8G459900, AALP_AA3G219200, AALP_AA8G490200, AALP_AA3G086700, AALP_AA1G226400, AALP_AA4G177600, AALP_AA3G299500, AALP_AA7G092100, AALP_AA8G254700, AALP_AA1G158700, AALP_AA6G079900, AALP_AA5G215400, AALP_AAs70678U000100, AALP_AA4G008400, AALP_AA8G059700, AALP_AA7G176400, AALP_AA5G203000, AALP_AA2G254000, AALP_AA1G197800,
AALP_AA7G215500, AALP_AA3G128900, AALP_AAs73871U000100, AALP_AAs39363U000100, AALP_AA5G084300, AALP_AA7G247900, AALP_AA5G076200, AALP_AA4G271200, AALP_AA3G290500, AALP_AA4G253900, AALP_AA2G008600, AALP_AA5G016300, AALP_AAs72209U000200, AALP_AA8G308400, AALP_AA8G142200, AALP_AA1G338700, AALP_AA6G066600, AALP_AA8G250800, AALP_AA1G197900, AALP_AA7G130500, AALP_AA5G213100, AALP_AA6G090400, AALP_AA4G078000, AALP_AA5G038700, AALP_AA8G339200,
AALP_AA8G035500, AALP_AA2G191200, AALP_AA6G305800, AALP_AA7G123100, AALP_AA8G499500, AALP_AA6G148900, AALP_AA1G234800, AALP_AA7G125400, AALP_AA6G055600, AALP_AA3G338800, AALP_AA7G123200, AALP_AA8G020000, AALP_AA3G160000, AALP_AA8G174800, AALP_AA7G099700, AALP_AA7G166700, AALP_AA8G010600, AALP_AA1G298600, AALP_AA3G085600, AALP_AA3G131600, AALP_AA6G202900, AALP_AA4G212500, AALP_AAs59144U000100, AALP_AA6G093300, AALP_AA3G226400,
AALP_AA7G248100, AALP_AA2G158300, AALP_AA8G394700, AALP_AA6G022700, AALP_AA4G005200, AALP_AAs75054U000200, AALP_AA8G490300, AALP_AA1G056000, AALP_AA8G419200, AALP_AA3G048100, AALP_AAs44436U000100, AALP_AA6G019300, AALP_AA8G350900, AALP_AA8G233100, AALP_AA2G066300, AALP_AA4G131600, AALP_AA1G296600, AALP_AA6G082500, AALP_AA6G259400, AALP_AA4G223900, AALP_AA5G104000, AALP_AA1G210500, AALP_AA8G293000, AALP_AA3G173100, AALP_AA3G161200,
AALP_AA3G296100, AALP_AA4G004300, AALP_AA1G194200, AALP_AA8G496800, AALP_AA8G471100, AALP_AA5G225100, AALP_AA6G239900, AALP_AA2G223800, AALP_AA4G136400, AALP_AAs69156U000100, AALP_AA8G444400, AALP_AA4G020200, AALP_AA5G121000, AALP_AA1G152600, AALP_AA4G049100, AALP_AA4G270800, AALP_AA5G106300, AALP_AA6G168500, AALP_AA7G213400, AALP_AA1G281200, AALP_AA8G268800, AALP_AA8G493800, AALP_AA2G236200, AALP_AA3G163300, AALP_AA8G289400,
AALP_AAs65133U000100, AALP_AA1G113600, AALP_AA4G269300, AALP_AA2G008400, AALP_AA1G031500, AALP_AA6G188600, AALP_AA8G276600, AALP_AA8G174600, AALP_AA6G093200, AALP_AA6G243500, AALP_AA7G226900, AALP_AA3G197100, AALP_AA8G125900, AALP_AA8G103500, AALP_AAs39041U000100, AALP_AA8G096600, AALP_AAs44506U000100, AALP_AA8G152500, AALP_AA4G208400, AALP_AA6G145300, AALP_AA3G212200, AALP_AA1G245200

Regulon: AALP_AA7G249300 targets
